Pathway: Sulfur relay system - Sesamum indicum (sesame)
KEGG pathway sind04122
Organism: Sesamum indicum (sesame) (Eukaryotes > Plants > Eudicots > Sesame family)
Projected from a reference pathway through KEGG orthologs, so not all of it need apply to this organism.
Class: Genetic Information Processing > Folding, sorting and degradation

[Interactions and regulation (reference wiring, genes placed by orthology)]
NFS1 activates 105168108 [TST]/105175088 [TST].
105168108 [TST]/105175088 [TST] activates CNX5.
LOC105159378 activates 105159759 [CTU2]/105162549 [CTU2].
NFS1 activates CNX5.
105176537 [URM1] activates CNX5.
105170980 [MOCS2B] binds CNX5 and CNX7.

[Genes]
NFS1 (105177856): cysteine desulfurase, mitochondrial [K04487; EC 2.8.1.7]
105168108: thiosulfate/3-mercaptopyruvate sulfurtransferase 1, mitochondrial [K01011; EC 2.8.1.1, 2.8.1.2]
105175088: thiosulfate/3-mercaptopyruvate sulfurtransferase 1, mitochondrial [K01011; EC 2.8.1.1, 2.8.1.2]
105176537: ubiquitin-related modifier 1 homolog 1 [K12161]
CNX5 (105170538): adenylyltransferase and sulfurtransferase MOCS3 [K11996; EC 2.7.7.80, 2.8.1.11]
LOC105159378 (105159378): cytoplasmic tRNA 2-thiolation protein 1 [K14168; EC 2.7.7.-]
105159759: cytoplasmic tRNA 2-thiolation protein 2 [K14169]
105162549: cytoplasmic tRNA 2-thiolation protein 2 [K14169]
CNX7 (105179610): molybdopterin synthase sulfur carrier subunit [K21232]
105170980: molybdopterin synthase catalytic subunit [K03635; EC 2.8.1.12]
CNX2 (105168520): GTP 3',8-cyclase, mitochondrial isoform X1 [K03639; EC 4.1.99.22]
CNX3 (105173730): cyclic pyranopterin monophosphate synthase, mitochondrial [K03637; EC 4.6.1.17]
